Organism: Pelolinea submarina MO-CFX1, genome GCF_003966975.1 (Chloroflexota); 5 of 16 orthologous groups of one pathway present.

- RpoA, DNA-directed RNA polymerase, alpha subunit/40 kD subunit (COG0202): Pelsub_RS12705 (WP_116223372.1, 325 aa), Pelsub_RS15910 (WP_267896278.1, 87 aa)
- RpoB, DNA-directed RNA polymerase, beta subunit/140 kD subunit (COG0085): Pelsub_RS12865 (WP_116225445.1, 1305 aa)
- RpoD, DNA-directed RNA polymerase, sigma subunit (sigma70/sigma32) (COG0568): Pelsub_RS02840 (WP_116226253.1, 397 aa)
- RpoE, DNA-directed RNA polymerase specialized sigma subunit, sigma24 family (COG1595): Pelsub_RS01125 (WP_158674919.1, 174 aa), Pelsub_RS02325 (WP_116226351.1, 181 aa), Pelsub_RS02380 (WP_158674936.1, 199 aa), Pelsub_RS03280 (WP_116225955.1, 190 aa), Pelsub_RS03320 (WP_116225947.1, 188 aa), Pelsub_RS04420 (WP_116224933.1, 219 aa), Pelsub_RS06045 (WP_116224623.1, 187 aa), Pelsub_RS06795 (WP_158675017.1, 196 aa), Pelsub_RS08410 (WP_116224176.1, 184 aa), Pelsub_RS10730 (WP_158675076.1, 182 aa), Pelsub_RS11450 (WP_116223605.1, 205 aa), Pelsub_RS11880 (WP_116223527.1, 194 aa), Pelsub_RS13200 (WP_116225505.1, 203 aa)
- RpoN, DNA-directed RNA polymerase specialized sigma subunit, sigma54 homolog (COG1508): Pelsub_RS09465 (WP_116223976.1, 471 aa)
Not found in this genome: RpoC (COG0086), RpoE (COG3343), RpoEps (COG5503), RpoF (COG1460), RpoZ (COG1758), FliA (COG1191), RPB5 (COG2012), RPB7 (COG1095), RPB9 (COG1594), RPB11 (COG1761), RPC10 (COG1996)

Pathway or system: RNA polymerase.
